Pathway: Lysine degradation - Gemmata massiliana
KEGG pathway gms00310
Organism: Gemmata massiliana (Prokaryotes > Bacteria > Planctomycetota > Gemmata)
Derived from the reference map by orthology, which does not show that the pathway is active here.
Class: Metabolism > Amino acid metabolism

## Reactions
* 5-Aminopentanoate <=> 5-Oxopentanoate. 5-Aminopentanoate + 2-Oxoglutarate <=> 5-Oxopentanoate + L-Glutamate (R02274, EC 2.6.1.48). Catalysed by 4-aminobutyrate aminotransferase / (S)-3-amino-2-methylpropionate transaminase / 5-aminovalerate transaminase: SOIL9_27560.
* 5-Oxopentanoate <=> Glutarate. 5-Oxopentanoate + NAD+ + H2O <=> Glutarate + NADH + H+ (R02401, EC 1.2.1.20). Catalysed by succinate-semialdehyde dehydrogenase / glutarate-semialdehyde dehydrogenase: SOIL9_29450.
* (S)-2-Hydroxyglutarate => 2-Oxoglutarate. (S)-2-Hydroxyglutarate + Quinone <=> 2-Oxoglutarate + Hydroquinone (R12217, EC 1.1.5.13). Catalysed by (S)-2-hydroxyglutarate dehydrogenase: SOIL9_22460.
* Acetoacetyl-CoA => Acetyl-CoA. 2 Acetyl-CoA <=> CoA + Acetoacetyl-CoA (R00238, EC 2.3.1.9). Catalysed by acetyl-CoA C-acetyltransferase: SOIL9_50660.
* [Dihydrolipoyllysine-residue succinyltransferase] S-glutaryldihydrolipoyllysine => Glutaryl-CoA. Glutaryl-CoA + Enzyme N6-(dihydrolipoyl)lysine <=> CoA + [Dihydrolipoyllysine-residue succinyltransferase] S-glutaryldihydrolipoyllysine (R02571, EC 2.3.1.61). Catalysed by 2-oxoglutarate dehydrogenase E2 component (dihydrolipoamide succinyltransferase): SOIL9_74410.
* Enzyme N6-(dihydrolipoyl)lysine => Enzyme N6-(lipoyl)lysine. Enzyme N6-(dihydrolipoyl)lysine + NAD+ <=> Enzyme N6-(lipoyl)lysine + NADH + H+ (R07618, EC 1.8.1.4). Catalysed by dihydrolipoyl dehydrogenase: SOIL9_55200, SOIL9_74420.
* L-Lysine <=> (3S)-3,6-Diaminohexanoate (R00461, EC 5.4.3.2). Catalysed by lysine 2,3-aminomutase: SOIL9_21140.
* 4-Trimethylammoniobutanal => 4-Trimethylammoniobutanoate. 4-Trimethylammoniobutanal + NAD+ + H2O <=> 4-Trimethylammoniobutanoate + NADH + H+ (R03283, EC 1.2.1.3). Catalysed by aldehyde dehydrogenase (NAD+): SOIL9_59540, SOIL9_82990.
